Organism: Citrus clementina
Source: MapMan bin assignment (PLAZA 5.0)

Pre-40S nuclear assembly (28):
- LOC18045491 (U3 small nucleolar ribonucleoprotein protein IMP4)
- LOC18053420 (DDB1- and CUL4-associated factor 13)
- Ciclev10003719m.g
- LOC18055890 (probable U3 small nucleolar RNA-associated protein 11)
- Ciclev10006829m.g
- LOC18050315 (U3 small nucleolar ribonucleoprotein protein MPP10)
- LOC18055935 (U3 small nucleolar RNA-associated protein 21 homolog)
- LOC18035597 (nucleolar complex protein 4 homolog)
- LOC18038280 (rRNA biogenesis protein RRP5)
- LOC18039060 (WD repeat-containing protein 3)
- LOC18052211 (U3 snoRNP-associated protein-like EMB2271)
- LOC18033344 (DEAD-box ATP-dependent RNA helicase 36)
- LOC18043668 (nucleolar protein 14)
- LOC18038808 (probable U3 small nucleolar RNA-associated protein 11)
- LOC18050462 (U3 small nucleolar RNA-associated protein 6 homolog)
- LOC18037098 (periodic tryptophan protein 2)
- LOC18046010 (bystin)
- LOC18043012 (U3 small nucleolar RNA-associated protein 4 homolog)
- LOC18038341 (U3 small nucleolar ribonucleoprotein protein IMP3)
- LOC18038880 (uncharacterized protein DDB_G0283697)
- LOC18036971 (nucleolar protein 6)
- Ciclev10003777m.g
- LOC18035099 (U3 small nucleolar RNA-associated protein 14 homolog A)
- LOC18045869 (U3 small nucleolar RNA-associated protein 18 homolog)
- LOC18031650 (uncharacterized protein At3g06530)
- LOC18049019 (transducin beta-like protein 3)
- LOC18034990 (adenylate kinase isoenzyme 6 homolog)
- LOC18046887 (protein SLOW WALKER 1)

Pre-40S nuclear export (5):
- LOC18039398 (protein LTV1 homolog)
- LOC18033871 (RNA-binding protein pno1)
- LOC18044757 (RNA-binding protein pno1)
- LOC18054456 (serine/threonine-protein kinase rio2)
- LOC18032056 (protein LTV1 homolog)

MapMan bin: Protein biosynthesis > ribosome biogenesis > small ribosomal subunit (SSU) > SSU processome
Identifier: 17.1.3.2
Parent bin: Protein biosynthesis > ribosome biogenesis > small ribosomal subunit (SSU)
Child terms with annotated genes: Protein biosynthesis > ribosome biogenesis > small ribosomal subunit (SSU) > SSU processome > pre-40S ribosomal subunit nuclear assembly (28); Protein biosynthesis > ribosome biogenesis > small ribosomal subunit (SSU) > SSU processome > pre-40S ribosomal subunit nuclear export (5)
